# Cell division > DNA replication > organelle machinery > DNA gyrase complex

Organism: Arabidopsis thaliana
Source: MapMan bin assignment (MapMan store resource 532)

Cell division > DNA replication > organelle machinery > DNA gyrase complex > subunit A (1):
- GYRA (DNA GYRASE A)

Cell division > DNA replication > organelle machinery > DNA gyrase complex > subunit B (2):
GYRB1, GYRB2

Identifier: 13.1.6.3
Parent bin: Cell division > DNA replication > organelle machinery
Child terms with annotated genes: Cell division > DNA replication > organelle machinery > DNA gyrase complex > subunit A (1); Cell division > DNA replication > organelle machinery > DNA gyrase complex > subunit B (2)
